Clusters of the STRING functional association network
Organism: Blautia producta ATCC 27340 = DSM 2950

Mixed, incl. Cell morphogenesis, and Cell cycle protein: MrdB, MrdA, mreD, mreC, MreB_1
Nickel cation transmembrane transporter activity, and Oligopeptide/dipeptide transporter, C-terminal region: SapF, DdpD_2, DppC_1, GsiC_4, AppA_1
Peptide transport, and Nickel cation transmembrane transporter activity: C3R19_25905, DppB_1, C3R19_16440, OppD_3, OppF_3
Mixed, incl. Domain of unknown function (DUF4430), and BspA type Leucine rich repeat region (6 copies): C3R19_25350, GCA_000373885_02371, GCA_000373885_02372, GCA_000373885_02373, GCA_000373885_02374, EcfT_2, YkoD_2, C3R19_05540, srtB, GCA_000373885_02379, C3R19_05530, GCA_000373885_02828, C3R19_06605, GCA_000373885_03086, GCA_000373885_03132, GCA_000373885_03133, GCA_000373885_03134, GCA_000373885_03135, GCA_000373885_03136, GCA_000373885_03139, GCA_000373885_03140, GCA_000373885_03361, C3R19_15070, C3R19_28000
Mixed, incl. Domain of unknown function (DUF4430), and ECF transporter, substrate-specific component: GCA_000373885_02371, GCA_000373885_02372, GCA_000373885_02373, GCA_000373885_02374, EcfT_2, YkoD_2, C3R19_05540, srtB, GCA_000373885_02379, C3R19_05530, GCA_000373885_03132, GCA_000373885_03133, GCA_000373885_03134, GCA_000373885_03135, GCA_000373885_03136, GCA_000373885_03139, GCA_000373885_03140
Mixed, incl. Domain of unknown function (DUF4430), and Cobalt transport protein: GCA_000373885_02372, GCA_000373885_02373, GCA_000373885_02374, EcfT_2, YkoD_2, C3R19_05540
Mixed, incl. Membrane assembly, and Domain of unknown function (DUF4430): GCA_000373885_03133, GCA_000373885_03134, GCA_000373885_03135, GCA_000373885_03136, GCA_000373885_03139
Mixed, incl. SnoaL-like domain, and Metallo-beta-lactamase superfamily: GCA_000373885_00220, GCA_000373885_00221, C3R19_03115, GCA_000373885_00223, C3R19_03105, GCA_000373885_00225, GCA_000373885_00228, GCA_000373885_00229, GCA_000373885_00230, C3R19_17085, GCA_000373885_00232, GCA_000373885_00233, GCA_000373885_00234, GCA_000373885_00240, GCA_000373885_00241, GCA_000373885_00242, GCA_000373885_00243, C3R19_02755
Mixed, incl. Aminoacyltransferase activity, and Metallo-beta-lactamase superfamily: GCA_000373885_00220, GCA_000373885_00221, C3R19_03115, GCA_000373885_00223, C3R19_03105, GCA_000373885_00225, GCA_000373885_00228, GCA_000373885_00229, GCA_000373885_00230, C3R19_17085, GCA_000373885_00232, GCA_000373885_00233, GCA_000373885_00234
Mixed, incl. L-ribulose-phosphate 4-epimerase activity, and Vitamin catabolic process: GCA_000373885_00228, GCA_000373885_00229, GCA_000373885_00230, C3R19_17085, GCA_000373885_00232
Mixed, incl. Aminoacyltransferase activity, and ATPases associated with a variety of cellular activities: GCA_000373885_00221, C3R19_03115, GCA_000373885_00223, C3R19_03105, GCA_000373885_00225
SnoaL-like domain, and Enoyl-(Acyl carrier protein) reductase: GCA_000373885_00240, GCA_000373885_00241, GCA_000373885_00242, GCA_000373885_00243, C3R19_02755
Mixed, incl. Sodium:neurotransmitter symporter family, and Alanine transport: C3R19_18475, mntP, C3R19_14810, C3R19_07815, C3R19_07810, C3R19_04770, GCA_000373885_02582, C3R19_25420, EriC, GCA_000373885_04666, PutP, GCA_000373885_04668, C3R19_18665, AlsT_2, AlsT_6
Sodium:neurotransmitter symporter family, and Manganese ion transport: C3R19_18475, mntP, C3R19_14810, GCA_000373885_02582, C3R19_25420
Mixed, incl. Alanine transport, and Anion channel activity: EriC, GCA_000373885_04666, PutP, GCA_000373885_04668, C3R19_18665, AlsT_2, AlsT_6
Mostly uncharacterized, incl. Chloramphenicol acetyltransferase, and Aminopeptidase activity: GCA_000373885_00105, GCA_000373885_00106, C3R19_20495, C3R19_23680, GCA_000373885_00109, Cat_1, GCA_000373885_01051, GCA_000373885_01052, GCA_000373885_01053, GCA_000373885_01054, GCA_000373885_01055, C3R19_24610, GCA_000373885_01057, C3R19_22865, GCA_000373885_01059, C3R19_22875, GCA_000373885_01384, GCA_000373885_01385, GCA_000373885_03272, Cca_2, C3R19_21580, GCA_000373885_04298, Def2, PuuR_2, C3R19_05280, GCA_000373885_05102, GCA_000373885_05103, YcgJ_2, CmlA, GCA_000373885_05107, GCA_000373885_05108, GCA_000373885_05109, GCA_000373885_05110
Mostly uncharacterized, incl. Chloramphenicol acetyltransferase, and Aminopeptidase activity: Cat_1, GCA_000373885_01051, GCA_000373885_01052, GCA_000373885_01053, GCA_000373885_01054, GCA_000373885_01055, C3R19_24610, GCA_000373885_01057, C3R19_22865, GCA_000373885_01059, C3R19_22875, GCA_000373885_03272, Cca_2, Def2, PuuR_2, C3R19_05280, GCA_000373885_05102, GCA_000373885_05103, YcgJ_2, CmlA, GCA_000373885_05107, GCA_000373885_05108, GCA_000373885_05109, GCA_000373885_05110
Mostly uncharacterized, incl. Protein of unknown function (DUF2975), and Alpha/beta hydrolase fold: GCA_000373885_01051, GCA_000373885_01052, GCA_000373885_01053, GCA_000373885_01054, GCA_000373885_01055, C3R19_24610, GCA_000373885_01057, C3R19_22865, GCA_000373885_01059, C3R19_22875, GCA_000373885_03272, Cca_2
Mixed, incl. Alpha/beta hydrolase fold, and Acetyltransferase (GNAT) family: GCA_000373885_01053, GCA_000373885_01054, GCA_000373885_01055, C3R19_24610, GCA_000373885_01057, C3R19_22865, GCA_000373885_01059
Mixed, incl. Chloramphenicol acetyltransferase, and Pentapeptide repeats (8 copies): Cat_1, Def2, PuuR_2, C3R19_05280, GCA_000373885_05102, GCA_000373885_05103, YcgJ_2, CmlA, GCA_000373885_05107, GCA_000373885_05108, GCA_000373885_05109, GCA_000373885_05110
Mixed, incl. Chloramphenicol acetyltransferase, and Pentapeptide repeats (8 copies): Cat_1, CmlA, GCA_000373885_05107, GCA_000373885_05108, GCA_000373885_05109, GCA_000373885_05110
Mixed, incl. Polypeptide deformylase, and Quinone metabolic process: Def2, PuuR_2, C3R19_05280, GCA_000373885_05102, GCA_000373885_05103, YcgJ_2
Mixed, incl. Aldonic acid metabolic process, and Transcriptional regulator PadR-like family: GCA_000373885_00105, GCA_000373885_00106, C3R19_20495, C3R19_23680, GCA_000373885_00109
Mixed, incl. Holliday junction helicase complex, and Peptidase family U32: C3R19_13980, C3R19_13975, ruvA, ruvB, ZapA, YdcP_2, RodA, PbpA
Mostly uncharacterized, incl. Cytoskeletal motor activity, and Helix-turn-helix XRE-family like proteins: C3R19_11195, GCA_000373885_01793, GCA_000373885_02763, GCA_000373885_02764, GCA_000373885_02765, GCA_000373885_02885, GCA_000373885_02886, GCA_000373885_02887, GCA_000373885_02888, GCA_000373885_02889, GCA_000373885_02890, GCA_000373885_02891, GCA_000373885_02892, GCA_000373885_02893, GCA_000373885_02894, GCA_000373885_02895, GCA_000373885_02896, GCA_000373885_02897, GCA_000373885_02898, GCA_000373885_02899, GCA_000373885_02900, GCA_000373885_02901, GCA_000373885_02902, GCA_000373885_02903, GCA_000373885_02904, GCA_000373885_02905, GCA_000373885_02906, GCA_000373885_02907, GCA_000373885_02908, GCA_000373885_02909, GCA_000373885_02910, GCA_000373885_02911, GCA_000373885_02952, GCA_000373885_02978, NagK, GCA_000373885_03366, C3R19_10840, C3R19_17560, GCA_000373885_04175, GCA_000373885_04314, GCA_000373885_04608
Mostly uncharacterized, incl. Cytoskeletal motor activity, and UDP-glucuronate metabolic process: C3R19_11195, GCA_000373885_01793, GCA_000373885_02763, GCA_000373885_02764, GCA_000373885_02765, GCA_000373885_02887, GCA_000373885_02888, GCA_000373885_02890, GCA_000373885_02894, GCA_000373885_02897, GCA_000373885_02899, GCA_000373885_02901, GCA_000373885_02906, GCA_000373885_02909, GCA_000373885_02952, GCA_000373885_02978, NagK, GCA_000373885_03366, C3R19_10840, C3R19_17560, GCA_000373885_04175, GCA_000373885_04314, GCA_000373885_04608
Mostly uncharacterized, incl. UDP-glucuronate metabolic process, and Sulfatase-modifying factor enzyme 1: C3R19_11195, GCA_000373885_02763, GCA_000373885_02764, GCA_000373885_02765, GCA_000373885_02887, GCA_000373885_02888, GCA_000373885_02890, GCA_000373885_02894, GCA_000373885_02897, GCA_000373885_02899, GCA_000373885_02901, GCA_000373885_02906, GCA_000373885_02909, GCA_000373885_02952, GCA_000373885_02978, NagK, GCA_000373885_04314
Mostly uncharacterized, incl. Sulfatase-modifying factor enzyme 1, and RecT family: GCA_000373885_02887, GCA_000373885_02888, GCA_000373885_02890, GCA_000373885_02894, GCA_000373885_02897, GCA_000373885_02899, GCA_000373885_02901, GCA_000373885_02906, GCA_000373885_02909, GCA_000373885_02952, GCA_000373885_02978
Mixed, incl. RecT family, and Helix-turn-helix: GCA_000373885_02890, GCA_000373885_02894, GCA_000373885_02897, GCA_000373885_02899, GCA_000373885_02901
Mixed, incl. Helix-turn-helix XRE-family like proteins, and Endonuclease activity: GCA_000373885_02889, GCA_000373885_02891, GCA_000373885_02892, GCA_000373885_02893, GCA_000373885_02895, GCA_000373885_02896, GCA_000373885_02898, GCA_000373885_02900, GCA_000373885_02902, GCA_000373885_02903, GCA_000373885_02904, GCA_000373885_02905
Mixed, incl. Endonuclease activity, and Helix-turn-helix XRE-family like proteins: GCA_000373885_02891, GCA_000373885_02892, GCA_000373885_02893, GCA_000373885_02895, GCA_000373885_02896, GCA_000373885_02898, GCA_000373885_02900
Mostly uncharacterized, incl. Phage Mu protein F like protein, and Sulfatase-modifying factor enzyme 1: GCA_000373885_02913, GCA_000373885_02914, GCA_000373885_02915, GCA_000373885_02916, GCA_000373885_02917, GCA_000373885_02918, GCA_000373885_02919, GCA_000373885_02920, GCA_000373885_02921, GCA_000373885_02922, GCA_000373885_02923, GCA_000373885_02924, GCA_000373885_02925, GCA_000373885_02926, GCA_000373885_02927, GCA_000373885_02928, GCA_000373885_02929, GCA_000373885_02930, GCA_000373885_02931, GCA_000373885_02932, GCA_000373885_02933, GCA_000373885_02934, GCA_000373885_02935, GCA_000373885_02936, GCA_000373885_02937, GCA_000373885_02938, GCA_000373885_02939, GCA_000373885_02940, GCA_000373885_02941, GCA_000373885_02942, GCA_000373885_02943, GCA_000373885_02944, GCA_000373885_02945, GCA_000373885_02946, GCA_000373885_02947
Mostly uncharacterized, incl. Phage Mu protein F like protein, and Transposase activity: GCA_000373885_02914, GCA_000373885_02915, GCA_000373885_02916, GCA_000373885_02917, GCA_000373885_02918, GCA_000373885_02919, GCA_000373885_02920, GCA_000373885_02921, GCA_000373885_02922, GCA_000373885_02923, GCA_000373885_02924, GCA_000373885_02925, GCA_000373885_02926, GCA_000373885_02927, GCA_000373885_02928, GCA_000373885_02929, GCA_000373885_02930, GCA_000373885_02931, GCA_000373885_02933
Uncharacterized: GCA_000373885_02922, GCA_000373885_02923, GCA_000373885_02924, GCA_000373885_02925, GCA_000373885_02926, GCA_000373885_02927, GCA_000373885_02928, GCA_000373885_02929, GCA_000373885_02930, GCA_000373885_02931, GCA_000373885_02933
Uncharacterized: GCA_000373885_02924, GCA_000373885_02925, GCA_000373885_02926, GCA_000373885_02927, GCA_000373885_02928
Mixed, incl. Phage Mu protein F like protein, and Transposase activity: GCA_000373885_02916, GCA_000373885_02917, GCA_000373885_02918, GCA_000373885_02919, GCA_000373885_02920
Mostly uncharacterized, incl. Sulfatase-modifying factor enzyme 1, and Phage-related minor tail protein: GCA_000373885_02932, GCA_000373885_02935, GCA_000373885_02936, GCA_000373885_02937, GCA_000373885_02938, GCA_000373885_02939, GCA_000373885_02940, GCA_000373885_02941, GCA_000373885_02942, GCA_000373885_02943, GCA_000373885_02944, GCA_000373885_02945, GCA_000373885_02946
Mostly uncharacterized, incl. Phage-related minor tail protein: GCA_000373885_02932, GCA_000373885_02935, GCA_000373885_02936, GCA_000373885_02937, GCA_000373885_02939, GCA_000373885_02940
Mixed, incl. AAA domain, and Chromosome partition: FtsK, C3R19_05630, ParB, Soj_4, GCA_000373885_05210, GCA_000373885_05211
Mixed, incl. Peptidase S24-like, and Deubiquitinase activity: GCA_000373885_02213, GCA_000373885_02214, C3R19_20250, GCA_000373885_02216, GCA_000373885_02217
